Pentose and glucuronate interconversions in Monashia flava MUSC 78
Subsystem of EMBL GEMs Monashia flava MUSC 78, a genome-scale metabolic model of Monashia flava MUSC 78. It holds 3 reactions and 2 genes.
The model file names no subsystems; reactions are grouped by the subsystem or pathway that their identifiers have in BiGG, VMH, KEGG or MetaCyc, so a group may be only a fragment of its pathway.

reaction | equation | compartment | EC | gene rule | PMID
Rbtt2: Ribitol transport in via proton symporter | H+ [extracellular space] + Ribitol [extracellular space] => H+ [cytosol] + Ribitol [cytosol] | several | - | - | -
RBTDG: Ribitol dehydrogenase | NAD+ + Ribitol <=> H+ + NADH + D-Ribulose | cytosol | 1.1.1.56 | WP_076263976.1 | -
RBK_Dr: RBK Dr | ATP + D-Ribulose => ADP + H+ + D-Ribulose 5-phosphate | cytosol | 2.7.1.16, 2.7.1.47 | WP_076261996.1 | -

Genes: WP_076261996.1, WP_076263976.1